MapMan bin: Coenzyme metabolism > prenylquinone biosynthesis
Species: Capsicum annuum
Database: MapMan bin assignment (PLAZA 5.0)
Identifier: 7.8
Parent bin: Coenzyme metabolism
Child terms with annotated genes: Coenzyme metabolism > prenylquinone biosynthesis > 4-hydroxybenzoate biosynthesis (3); Coenzyme metabolism > prenylquinone biosynthesis > solanesyl diphosphate synthase activities (2); Coenzyme metabolism > prenylquinone biosynthesis > ubiquinone biosynthesis (5); Coenzyme metabolism > prenylquinone biosynthesis > plastoquinone biosynthesis (3); Coenzyme metabolism > prenylquinone biosynthesis > accessory protein activities (3)

Coenzyme metabolism > prenylquinone biosynthesis > 4-hydroxybenzoate biosynthesis (3):
CAN.G1008.26 CAN.G1495.1 CAN.G1089.5

Coenzyme metabolism > prenylquinone biosynthesis > solanesyl diphosphate synthase activities (2):
- CAN.G375.68
- CAN.G1226.43

Coenzyme metabolism > prenylquinone biosynthesis > ubiquinone biosynthesis (5):
CAN.G1481.10, CAN.G992.24, CAN.G500.70, CAN.G781.16, CAN.G220.36

Coenzyme metabolism > prenylquinone biosynthesis > plastoquinone biosynthesis (3):
CAN.G317.11, CAN.G605.5, CAN.G638.85

Coenzyme metabolism > prenylquinone biosynthesis > accessory protein activities (3):
CAN.G179.27 CAN.G32.9 CAN.G707.11
